Organism: Bordetella genomosp. 9. Proteins placed by automatic annotation (unreviewed entries).

Sub-pathway: malonyl-CoA from acetyl-CoA
Step 1 of 1: biotin carboxylase (EC 6.3.4.14). Genes: CAL13_18360 (A0A1W6Z3M5), CAL26_24070 (A0A261R7H1)
  N(6)-biotinyl-L-lysyl-[protein] + hydrogencarbonate + ATP = N(6)-carboxybiotinyl-L-lysyl-[protein] + ADP + phosphate + H(+) [RHEA:13501]
Step 1 of 1: acetyl-CoA carboxytransferase (EC 2.1.3.15). Genes: accD (CAL13_14945, A0A1W6Z217), accA (CAL13_15480, A0A1W6Z5W8), accD (CAL26_07770, A0A261REZ2), accA (CAL26_07060, A0A261RFY3)
  N(6)-carboxybiotinyl-L-lysyl-[protein] + acetyl-CoA = N(6)-biotinyl-L-lysyl-[protein] + malonyl-CoA [RHEA:54728]

Pathway: malonyl-CoA biosynthesis (lipid metabolism) in Bordetella genomosp. 9.
